Exchange/demand reaction in Bacillus velezensis AS433
Subsystem of AGORA2 Bacillus velezensis AS433, a genome-scale metabolic model of Bacillus velezensis AS433, version 2.01. It holds 178 reactions and 114 genes.

1. Demand for ATP, Cytosolic (DM_atp_c_)
   ATP + H2O -> ADP + H+ + phosphate  (cytosol)
   MetaNetX MNXR892

2. DNA replication (dreplication)
   -> DNA replication  (cytosol)
   Genes: Bacillus_velezensis_AS433__.RAST.CDS.34 and unknown gene and Bacillus_velezensis_AS433__.RAST.CDS.1 and Bacillus_velezensis_AS433__.RAST.CDS.2545 and Bacillus_velezensis_AS433__.RAST.CDS.2783 and Bacillus_velezensis_AS433__.RAST.CDS.2815 and Bacillus_velezensis_AS433__.RAST.CDS.2 and Bacillus_velezensis_AS433__.RAST.CDS.7 and Bacillus_velezensis_AS433__.RAST.CDS.1658 and Bacillus_velezensis_AS433__.RAST.CDS.2283 and Bacillus_velezensis_AS433__.RAST.CDS.1681 and Bacillus_velezensis_AS433__.RAST.CDS.1917 and Bacillus_velezensis_AS433__.RAST.CDS.1918 and Bacillus_velezensis_AS433__.RAST.CDS.2240 and unknown gene and Bacillus_velezensis_AS433__.RAST.CDS.1699 and Bacillus_velezensis_AS433__.RAST.CDS.6 and Bacillus_velezensis_AS433__.RAST.CDS.681 and Bacillus_velezensis_AS433__.RAST.CDS.2510 and Bacillus_velezensis_AS433__.RAST.CDS.2284 and Bacillus_velezensis_AS433__.RAST.CDS.680 and (Bacillus_velezensis_AS433__.RAST.CDS.3552 or Bacillus_velezensis_AS433__.RAST.CDS.4025) and Bacillus_velezensis_AS433__.RAST.CDS.22

3. Protein biosynthesis (pbiosynthesis)
   -> Protein biosynthesis  (cytosol)
   Genes: Bacillus_velezensis_AS433__.RAST.CDS.2849 and Bacillus_velezensis_AS433__.RAST.CDS.687 and Bacillus_velezensis_AS433__.RAST.CDS.2621 and Bacillus_velezensis_AS433__.RAST.CDS.2913 and Bacillus_velezensis_AS433__.RAST.CDS.2772 and Bacillus_velezensis_AS433__.RAST.CDS.96 and Bacillus_velezensis_AS433__.RAST.CDS.124 and Bacillus_velezensis_AS433__.RAST.CDS.86 and Bacillus_velezensis_AS433__.RAST.CDS.2530 and Bacillus_velezensis_AS433__.RAST.CDS.1147 and Bacillus_velezensis_AS433__.RAST.CDS.41 and Bacillus_velezensis_AS433__.RAST.CDS.2672 and Bacillus_velezensis_AS433__.RAST.CDS.3981 and Bacillus_velezensis_AS433__.RAST.CDS.146 and Bacillus_velezensis_AS433__.RAST.CDS.2196 and Bacillus_velezensis_AS433__.RAST.CDS.108 and Bacillus_velezensis_AS433__.RAST.CDS.2771 and Bacillus_velezensis_AS433__.RAST.CDS.132 and (Bacillus_velezensis_AS433__.RAST.CDS.2956 or Bacillus_velezensis_AS433__.RAST.CDS.3628) and Bacillus_velezensis_AS433__.RAST.CDS.2515 and Bacillus_velezensis_AS433__.RAST.CDS.129 and Bacillus_velezensis_AS433__.RAST.CDS.2687 and Bacillus_velezensis_AS433__.RAST.CDS.1686 and Bacillus_velezensis_AS433__.RAST.CDS.98 and Bacillus_velezensis_AS433__.RAST.CDS.4026 and Bacillus_velezensis_AS433__.RAST.CDS.115 and Bacillus_velezensis_AS433__.RAST.CDS.71 and Bacillus_velezensis_AS433__.RAST.CDS.4024 and Bacillus_velezensis_AS433__.RAST.CDS.126 and Bacillus_velezensis_AS433__.RAST.CDS.125 and Bacillus_velezensis_AS433__.RAST.CDS.153 and Bacillus_velezensis_AS433__.RAST.CDS.134 and Bacillus_velezensis_AS433__.RAST.CDS.154 and Bacillus_velezensis_AS433__.RAST.CDS.121 and Bacillus_velezensis_AS433__.RAST.CDS.139 and Bacillus_velezensis_AS433__.RAST.CDS.127 and Bacillus_velezensis_AS433__.RAST.CDS.136 and Bacillus_velezensis_AS433__.RAST.CDS.120 and Bacillus_velezensis_AS433__.RAST.CDS.1628 and Bacillus_velezensis_AS433__.RAST.CDS.122 and Bacillus_velezensis_AS433__.RAST.CDS.2747 and unknown gene and Bacillus_velezensis_AS433__.RAST.CDS.2674 and Bacillus_velezensis_AS433__.RAST.CDS.138 and Bacillus_velezensis_AS433__.RAST.CDS.114 and Bacillus_velezensis_AS433__.RAST.CDS.688 and Bacillus_velezensis_AS433__.RAST.CDS.2638 and Bacillus_velezensis_AS433__.RAST.CDS.1595 and Bacillus_velezensis_AS433__.RAST.CDS.2637 and Bacillus_velezensis_AS433__.RAST.CDS.123 and (Bacillus_velezensis_AS433__.RAST.CDS.1989 or Bacillus_velezensis_AS433__.RAST.CDS.2779 or Bacillus_velezensis_AS433__.RAST.CDS.1990) and Bacillus_velezensis_AS433__.RAST.CDS.144 and Bacillus_velezensis_AS433__.RAST.CDS.2544 and Bacillus_velezensis_AS433__.RAST.CDS.145 and Bacillus_velezensis_AS433__.RAST.CDS.3655 and Bacillus_velezensis_AS433__.RAST.CDS.109 and Bacillus_velezensis_AS433__.RAST.CDS.137 and Bacillus_velezensis_AS433__.RAST.CDS.148 and Bacillus_velezensis_AS433__.RAST.CDS.131 and Bacillus_velezensis_AS433__.RAST.CDS.1669 and Bacillus_velezensis_AS433__.RAST.CDS.686 and Bacillus_velezensis_AS433__.RAST.CDS.2748 and Bacillus_velezensis_AS433__.RAST.CDS.119 and Bacillus_velezensis_AS433__.RAST.CDS.1691 and Bacillus_velezensis_AS433__.RAST.CDS.1737 and (Bacillus_velezensis_AS433__.RAST.CDS.103 or Bacillus_velezensis_AS433__.RAST.CDS.2366 or Bacillus_velezensis_AS433__.RAST.CDS.2480) and (Bacillus_velezensis_AS433__.RAST.CDS.133 or Bacillus_velezensis_AS433__.RAST.CDS.902) and Bacillus_velezensis_AS433__.RAST.CDS.13 and Bacillus_velezensis_AS433__.RAST.CDS.128 and Bacillus_velezensis_AS433__.RAST.CDS.107 and Bacillus_velezensis_AS433__.RAST.CDS.1660 and Bacillus_velezensis_AS433__.RAST.CDS.1756 and Bacillus_velezensis_AS433__.RAST.CDS.2865 and Bacillus_velezensis_AS433__.RAST.CDS.2514 and Bacillus_velezensis_AS433__.RAST.CDS.130 and unknown gene and Bacillus_velezensis_AS433__.RAST.CDS.135

4. RNA transcription (rtranscription)
   -> RNA transcription  (cytosol)
   Genes: Bacillus_velezensis_AS433__.RAST.CDS.147 and Bacillus_velezensis_AS433__.RAST.CDS.4042 and Bacillus_velezensis_AS433__.RAST.CDS.2205 and Bacillus_velezensis_AS433__.RAST.CDS.2508 and Bacillus_velezensis_AS433__.RAST.CDS.111 and unknown gene and Bacillus_velezensis_AS433__.RAST.CDS.1748 and Bacillus_velezensis_AS433__.RAST.CDS.1690 and unknown gene and Bacillus_velezensis_AS433__.RAST.CDS.112 and Bacillus_velezensis_AS433__.RAST.CDS.3964 and Bacillus_velezensis_AS433__.RAST.CDS.3963 and Bacillus_velezensis_AS433__.RAST.CDS.1680

Boundary reactions, cytosol, leaves the system: 2-(Hydroxymethyl)phenol; 4-Hydroxy-benzyl alcohol; 5-deoxyribose; 5-Methylthio-D-ribose; Hydroquinone; Biotin.

Boundary reactions, cytosol, both ways: 4,5-dihydroxy-2,3-pentanedione; Produced biomass; Peptidoglycan polymer (n-1 subunits).

Boundary reactions, extracellular space, both ways: meso-2,6-Diaminoheptanedioate; (3,4-dihydroxyphenyl)acetate; 3-Hydroxyphenylacetate; 4-Aminobutanoate; L-cysteate(1-); Tyr-194 of apo-glycogenin protein (primer for glycogen synthesis); Acetate; Acetaldehyde; N-acetyl-D-glucosamine; (R)-Acetoin; Adenosylcobalamin; 2-Oxoglutarate; D-alanine; L-alanine; L-alanyl-L-aspartate; L-alanyl-L-glutamine; L-alanyl-L-glutamate; L-alanylglycine; L-alanyl-L-histidine; L-alanyl-L-leucine; L-alanyl-L-threonine; Allantoin; L-arabinose; Arabinotriose; Arbutin; L-arginine; Arsenobetaine; L-asparagine; arsenite; arsenate; L-aspartate; (R)-3-hydroxybutyrate; Biotin; butanesulfonate; benzoate; Benzamide; calcium(2+); Cob(I)alamin; Cob(II)alamin; Cadmium; cellobiose; L-cysteinylglycine; Choline; Choline sulfate; Citrate; Chloride; Carbon dioxide; Co2+; L-Carnitine; chromate; cytosine; crotonobetaine; Cu2+; Dextrin; 2-deoxy-D-ribose; ethanesulfonate; Ethanol; Fe2+; Fe3+; Ferrichrome; Formate; D-Fructose; Fumarate; D-Galactose; D-Galactonate; galactitol; D-Galacturonate; D-Glucosamine; gamma-butyrobetaine; glycolaldehyde; D-glucose; D-glucuronate; L-glutamine; L-glutamate; Glycine; Glycyl-L-asparagine; Glycyl-L-aspartate; glycine betaine; Glycerol; Glycerol 3-phosphate; Gly-Cys; Glycyl-L-glutamine; Glycyl-L-glutamate; glycogen, structure 2 (glycogenin-1,6-{7[1,4-Glc], 4[1,4-Glc]}); glycogen, structure 4 (glycogenin-1,6-{2[1,4-Glc], [1,4-Glc]}); glycogen, structure 5 (glycogenin-2[1,4-Glc]); Glycylleucine; Glycyl-L-methionine; Glycylphenylalanine; Glycylproline; Glycyl-L-tyrosine; proton; Water; Hydrogen sulfide; hexanesulfonate; Hg2+; L-histidine; Hypoxanthine; L-isoleucine; myo-inositol; Isethionic acid; potassium; L-lactate; Lactose; L-leucine; L-lysine; L-malate; Maltose; Maltohexaose; maltotriose; D-Mannose; mannotriose (beta-1,4); Melibiose; methanol; D-Methionine; L-methionine; L-methionyl-L-alanine; L-methionine-R-sulfoxide; L-Methionine Sulfoxide; magnesium; Mn2+; D-Mannitol; Molybdate; 3-(n-Morpholino)Propanesulfonic Acid; methanesulfonate; Sodium; Ammonium; Nitrite; Nitrate; O2; octadecanoate (n-C18:0); Ornithine; oxalate(2-); Lead; Protoheme; hydrogenphosphate; Diphosphate; Phenylpropanoate; L-proline; Raffinose; D-ribose; Riboflavin; Salicin; D-glucitol; L-Sorbitol (iMM904); D-serine; L-serine; sulfate; starch, structure 1 (1,6-{7[1,4-Glc], 4[1,4-Glc]}); starch, structure 2 (1,6-{2[1,4-Glc], [1,4-Glc]}).

Boundary reactions, extracellular space, both ways: Stachyose; Succinate; Sucrose; sulfoacetate; Taurine; Thiamin; trimethylamine; Trehalose; L-tryptophan; thiosulfate(2-); uracil; L-valine; Xanthine; aldehydo-D-xylose; Zinc.

Genes: Bacillus_velezensis_AS433__.RAST.CDS.34, Bacillus_velezensis_AS433__.RAST.CDS.1, Bacillus_velezensis_AS433__.RAST.CDS.2545, Bacillus_velezensis_AS433__.RAST.CDS.2783, Bacillus_velezensis_AS433__.RAST.CDS.2815, Bacillus_velezensis_AS433__.RAST.CDS.2, Bacillus_velezensis_AS433__.RAST.CDS.7, Bacillus_velezensis_AS433__.RAST.CDS.1658, Bacillus_velezensis_AS433__.RAST.CDS.2283, Bacillus_velezensis_AS433__.RAST.CDS.1681, Bacillus_velezensis_AS433__.RAST.CDS.1917, Bacillus_velezensis_AS433__.RAST.CDS.1918, Bacillus_velezensis_AS433__.RAST.CDS.2240, Bacillus_velezensis_AS433__.RAST.CDS.1699, Bacillus_velezensis_AS433__.RAST.CDS.6, Bacillus_velezensis_AS433__.RAST.CDS.681, Bacillus_velezensis_AS433__.RAST.CDS.2510, Bacillus_velezensis_AS433__.RAST.CDS.2284, Bacillus_velezensis_AS433__.RAST.CDS.680, Bacillus_velezensis_AS433__.RAST.CDS.3552, Bacillus_velezensis_AS433__.RAST.CDS.4025, Bacillus_velezensis_AS433__.RAST.CDS.22, Bacillus_velezensis_AS433__.RAST.CDS.2849, Bacillus_velezensis_AS433__.RAST.CDS.687, Bacillus_velezensis_AS433__.RAST.CDS.2621, Bacillus_velezensis_AS433__.RAST.CDS.2913, Bacillus_velezensis_AS433__.RAST.CDS.2772, Bacillus_velezensis_AS433__.RAST.CDS.96, Bacillus_velezensis_AS433__.RAST.CDS.124, Bacillus_velezensis_AS433__.RAST.CDS.86, Bacillus_velezensis_AS433__.RAST.CDS.2530, Bacillus_velezensis_AS433__.RAST.CDS.1147, Bacillus_velezensis_AS433__.RAST.CDS.41, Bacillus_velezensis_AS433__.RAST.CDS.2672, Bacillus_velezensis_AS433__.RAST.CDS.3981, Bacillus_velezensis_AS433__.RAST.CDS.146, Bacillus_velezensis_AS433__.RAST.CDS.2196, Bacillus_velezensis_AS433__.RAST.CDS.108, Bacillus_velezensis_AS433__.RAST.CDS.2771, Bacillus_velezensis_AS433__.RAST.CDS.132, Bacillus_velezensis_AS433__.RAST.CDS.2956, Bacillus_velezensis_AS433__.RAST.CDS.3628, Bacillus_velezensis_AS433__.RAST.CDS.2515, Bacillus_velezensis_AS433__.RAST.CDS.129, Bacillus_velezensis_AS433__.RAST.CDS.2687, Bacillus_velezensis_AS433__.RAST.CDS.1686, Bacillus_velezensis_AS433__.RAST.CDS.98, Bacillus_velezensis_AS433__.RAST.CDS.4026, Bacillus_velezensis_AS433__.RAST.CDS.115, Bacillus_velezensis_AS433__.RAST.CDS.71, Bacillus_velezensis_AS433__.RAST.CDS.4024, Bacillus_velezensis_AS433__.RAST.CDS.126, Bacillus_velezensis_AS433__.RAST.CDS.125, Bacillus_velezensis_AS433__.RAST.CDS.153, Bacillus_velezensis_AS433__.RAST.CDS.134, Bacillus_velezensis_AS433__.RAST.CDS.154, Bacillus_velezensis_AS433__.RAST.CDS.121, Bacillus_velezensis_AS433__.RAST.CDS.139, Bacillus_velezensis_AS433__.RAST.CDS.127, Bacillus_velezensis_AS433__.RAST.CDS.136, Bacillus_velezensis_AS433__.RAST.CDS.120, Bacillus_velezensis_AS433__.RAST.CDS.1628, Bacillus_velezensis_AS433__.RAST.CDS.122, Bacillus_velezensis_AS433__.RAST.CDS.2747, Bacillus_velezensis_AS433__.RAST.CDS.2674, Bacillus_velezensis_AS433__.RAST.CDS.138, Bacillus_velezensis_AS433__.RAST.CDS.114, Bacillus_velezensis_AS433__.RAST.CDS.688, Bacillus_velezensis_AS433__.RAST.CDS.2638, Bacillus_velezensis_AS433__.RAST.CDS.1595, Bacillus_velezensis_AS433__.RAST.CDS.2637, Bacillus_velezensis_AS433__.RAST.CDS.123, Bacillus_velezensis_AS433__.RAST.CDS.1989, Bacillus_velezensis_AS433__.RAST.CDS.2779, Bacillus_velezensis_AS433__.RAST.CDS.1990, Bacillus_velezensis_AS433__.RAST.CDS.144, Bacillus_velezensis_AS433__.RAST.CDS.2544, Bacillus_velezensis_AS433__.RAST.CDS.145, Bacillus_velezensis_AS433__.RAST.CDS.3655, Bacillus_velezensis_AS433__.RAST.CDS.109, Bacillus_velezensis_AS433__.RAST.CDS.137, Bacillus_velezensis_AS433__.RAST.CDS.148, Bacillus_velezensis_AS433__.RAST.CDS.131, Bacillus_velezensis_AS433__.RAST.CDS.1669, Bacillus_velezensis_AS433__.RAST.CDS.686, Bacillus_velezensis_AS433__.RAST.CDS.2748, Bacillus_velezensis_AS433__.RAST.CDS.119, Bacillus_velezensis_AS433__.RAST.CDS.1691, Bacillus_velezensis_AS433__.RAST.CDS.1737, Bacillus_velezensis_AS433__.RAST.CDS.103, Bacillus_velezensis_AS433__.RAST.CDS.2366, Bacillus_velezensis_AS433__.RAST.CDS.2480, Bacillus_velezensis_AS433__.RAST.CDS.133, Bacillus_velezensis_AS433__.RAST.CDS.902, Bacillus_velezensis_AS433__.RAST.CDS.13, Bacillus_velezensis_AS433__.RAST.CDS.128, Bacillus_velezensis_AS433__.RAST.CDS.107, Bacillus_velezensis_AS433__.RAST.CDS.1660, Bacillus_velezensis_AS433__.RAST.CDS.1756, Bacillus_velezensis_AS433__.RAST.CDS.2865, Bacillus_velezensis_AS433__.RAST.CDS.2514, Bacillus_velezensis_AS433__.RAST.CDS.130, Bacillus_velezensis_AS433__.RAST.CDS.135, Bacillus_velezensis_AS433__.RAST.CDS.147, Bacillus_velezensis_AS433__.RAST.CDS.4042, Bacillus_velezensis_AS433__.RAST.CDS.2205, Bacillus_velezensis_AS433__.RAST.CDS.2508, Bacillus_velezensis_AS433__.RAST.CDS.111, Bacillus_velezensis_AS433__.RAST.CDS.1748, Bacillus_velezensis_AS433__.RAST.CDS.1690, Bacillus_velezensis_AS433__.RAST.CDS.112, Bacillus_velezensis_AS433__.RAST.CDS.3964, Bacillus_velezensis_AS433__.RAST.CDS.3963, Bacillus_velezensis_AS433__.RAST.CDS.1680